Menaquinone biosynthesis in Sylvietta virens

Class: Quinol/quinone metabolism. Proteins placed by automatic annotation (unreviewed entries).

Member: 4-hydroxybenzoate polyprenyltransferase (EC 2.5.1.39). Genes: Ubiad1 (SYLVIR_R13620, A0A7L0L3B9)
  menadiol + (2E,6E,10E)-geranylgeranyl diphosphate = menaquinol-4 + diphosphate [RHEA:74083]
  all-trans-decaprenyl diphosphate + 4-hydroxybenzoate = 4-hydroxy-3-(all-trans-decaprenyl)benzoate + diphosphate [RHEA:44564]
